MapMan bin: Protein homeostasis > ubiquitin-proteasome system > ubiquitin-fold protein conjugation > SUMO conjugation (sumoylation) > SUMO activating E1 heterodimer > large component SAE2
Species: Olea europaea
Database: MapMan bin assignment (PLAZA 5.0)
Identifier: 19.2.2.2.2.2
Parent bin: Protein homeostasis > ubiquitin-proteasome system > ubiquitin-fold protein conjugation > SUMO conjugation (sumoylation) > SUMO activating E1 heterodimer

Genes assigned to this bin (2):
- Oeu041617.2
- Oeu061228.2
